DTTP biosynthesis in Antrihabitans cavernicola

Class: Pyrimidine metabolism. Proteins placed by automatic annotation (unreviewed entries).

Member: thymidylate synthase (EC 2.1.1.45). Genes: thyA (FOY51_03805, A0A5A7SGH8)
  dUMP + (6R)-5,10-methylene-5,6,7,8-tetrahydrofolate = 7,8-dihydrofolate + dTMP [RHEA:12104]
